EMBL GEMs Mycobacterium aromaticivorans JS19b1 JCM 16368: Fatty Acid Degradation
Organism: Mycobacterium aromaticivorans JS19b1 JCM 16368
3 reactions and 9 genes.
The model file names no subsystems; reactions are grouped by the subsystem or pathway that their identifiers have in BiGG, VMH, KEGG or MetaCyc, so a group may be only a fragment of its pathway.

- Crotonoyl-CoA + H+ + NADH → Butanoyl-CoA + NAD+ in the cytosol. Acyl-CoA dehydrogenase (butanoyl-CoA) (EC 1.3.99.2), encoded by WP_036338064.1 or WP_036340304.1 or WP_036344245.1 or WP_036345325.1 or WP_036347839.1.
- H+ + Trans-Hex-2-enoyl-CoA + NADH → Hexanoyl-CoA (n-C6:0CoA) + NAD+ in the cytosol. Acyl-CoA dehydrogenase (hexanoyl-CoA) (EC 1.3.1.44), encoded by WP_036340304.1 or WP_036345325.1 or WP_036347839.1.
- ATP + CoA + Tetradecanoate (n-C14:0) → AMP + Diphosphate + Tetradecanoyl-CoA (n-C14:0CoA) in the cytosol. Fatty acid  CoA ligase  tetradecanoate, encoded by WP_036341749.1 or WP_036342700.1 or WP_036345300.1 or WP_081845170.1.

Genes: WP_036338064.1, WP_036340304.1, WP_036344245.1, WP_036345325.1, WP_036347839.1, WP_036341749.1, WP_036342700.1, WP_036345300.1, WP_081845170.1